One subsystem of KBase model GCF_001262075.1, a genome-scale metabolic model of Ottowia sp. oral taxon 894: 13 reactions and 16 genes.
The model file names no subsystems; reactions are grouped by the subsystem or pathway that their identifiers have in BiGG, VMH, KEGG or MetaCyc, so a group may be only a fragment of its pathway.

- NAD + Phosphate + Glyceraldehyde3-phosphate ⇌ NADH + H+ + 1,3-Bisphospho-D-glycerate in the cytosol. D-Glyceraldehyde-3-phosphate:NAD+ oxidoreductase(phosphorylating) (EC 1.2.1.12, 1.2.1.59), encoded by ADJ79_RS05300.
- ATP + 3-Phosphoglycerate ⇌ ADP + 1,3-Bisphospho-D-glycerate in the cytosol. ATP:3-phospho-D-glycerate 1-phosphotransferase (EC 2.7.2.3), encoded by ADJ79_RS05005.
- NAD + L-Lactate ⇌ NADH + Pyruvate + H+ in the cytosol. (S)-Lactate:NAD+ oxidoreductase (EC 1.1.1.27), encoded by ADJ79_RS08760 and ADJ79_RS07710.
- ATP + Pyruvate ⇌ ADP + Phosphoenolpyruvate + H+ in the cytosol. ATP:pyruvate 2-O-phosphotransferase (EC 2.7.1.40), encoded by ADJ79_RS05805.
- 2-Phospho-D-glycerate ⇌ H2O + Phosphoenolpyruvate in the cytosol. 2-phospho-D-glycerate hydro-lyase (phosphoenolpyruvate-forming) (EC 4.2.1.11), encoded by ADJ79_RS09730.
- Pyruvate + TPP + H+ → CO2 + 2-Hydroxyethyl-ThPP in the cytosol. pyruvate:thiamin diphosphate acetaldehydetransferase (decarboxylating) (EC 1.2.4.1, 2.2.1.6, 4.1.1.1), encoded by (ADJ79_RS07330 and ADJ79_RS07335) or ADJ79_RS01680 or (ADJ79_RS08415 and ADJ79_RS08420).
- Lipoamide + 2-Hydroxyethyl-ThPP ⇌ TPP + S-Acetyldihydrolipoamide in the cytosol. 2-(alpha-Hydroxyethyl)thiamine diphosphate:lipoamide (EC 1.2.4.1), encoded by ADJ79_RS01680 or (ADJ79_RS08415 and ADJ79_RS08420).
- Glyceraldehyde3-phosphate ⇌ Glycerone-phosphate in the cytosol. D-glyceraldehyde-3-phosphate aldose-ketose-isomerase (EC 5.3.1.1), encoded by ADJ79_RS09495.
- 2-Phospho-D-glycerate ⇌ 3-Phosphoglycerate in the cytosol. 2-Phospho-D-glycerate 2,3-phosphomutase (EC 5.4.2.1, 5.4.2.11, 5.4.2.12), encoded by ADJ79_RS06800 and ADJ79_RS09860.
- Glucose-1-phosphate ⇌ D-glucose-6-phosphate in the cytosol. alpha-D-Glucose 1-phosphate 1,6-phosphomutase (EC 5.4.2.2, 5.4.2.5), encoded by ADJ79_RS11805.
- D-glucose-6-phosphate ⇌ beta-D-Glucose 6-phosphate in the cytosol. alpha-D-Glucose 6-phosphate ketol-isomerase (EC 5.1.3.15, 5.3.1.9), encoded by ADJ79_RS11330.
- beta-D-Glucose 6-phosphate ⇌ D-fructose-6-phosphate in the cytosol. beta-D-Glucose 6-phosphate ketol-isomerase (EC 5.3.1.9), encoded by ADJ79_RS11330.
- ATP + CoA + Acetate → PPi + AMP + Acetyl-CoA + H+ in the cytosol. Acetate:CoA ligase (AMP-forming) (EC 6.2.1.1), no gene assigned.

Genes: ADJ79_RS01680, ADJ79_RS08415, ADJ79_RS08420, ADJ79_RS05805, ADJ79_RS05300, ADJ79_RS11330, ADJ79_RS08760, ADJ79_RS07710, ADJ79_RS09495, ADJ79_RS05005, ADJ79_RS06800, ADJ79_RS09860, ADJ79_RS07330, ADJ79_RS07335, ADJ79_RS09730, ADJ79_RS11805

Subsystem: Glycolysis / Gluconeogenesis